Lipoprotein biosynthesis (signal peptide cleavage) in Lishizhenia tianjinensis

Class: Protein modification. Proteins placed by automatic annotation (unreviewed entries).

Other members. Genes: lspA (SAMN05216474_2549, A0A1I7B4Q2)
